Efferocytosis - Paradevosia tibetensis
KEGG pathway yti04148
Organism: Paradevosia tibetensis (Prokaryotes > Bacteria > Alphaproteobacteria > Paradevosia)
Genes are placed on KEGG's reference pathway by orthology. The organism may not use every step.
Class: Cellular Processes > Transport and catabolism

## Genes
rocF (FNA67_18715): arginase [K01476; EC 3.5.3.1]
FNA67_13205: type III PLP-dependent enzyme [K01581; EC 4.1.1.17]
petA (FNA67_16105): ubiquinol-cytochrome c reductase iron-sulfur subunit [K00411; EC 7.1.1.8]
